Pathway: Two-component system - Cutibacterium avidum
KEGG pathway pra02020
Organism: Cutibacterium avidum (Prokaryotes > Bacteria > Actinomycetota > Cutibacterium)
Derived from the reference map by orthology, which does not show that the pathway is active here.
Class: Environmental Information Processing > Signal transduction

Interactions and regulation (reference wiring, genes placed by orthology):
  Key: -> activation, -| inhibition, => induced expression, =| repressed expression, --- binding, -+- dissociation, ..> indirect effect, -/- lost interaction, ... state change.
  Orthophosphate is linked to PALO_08760 [senX3] (relation type not given)
  PALO_08760 [senX3] -> PALO_08765 [regX3] (phosphorylation)
  PALO_08765 [regX3] => PALO_08855 [pstS]; PALO_08760 [senX3]
  Potassium cation -> PALO_10025 [kdpD]
  PALO_10025 [kdpD] -> PALO_10020 [kdpE] (phosphorylation)
  PALO_10020 [kdpE] => PALO_10040 [kdpA]; PALO_10035 [kdpB]; PALO_10030 [kdpC]
  PALO_08540 [desK] -> PALO_08535 [desR] (phosphorylation)
  PALO_00545 [mprB] -> PALO_00550 [mprA] (phosphorylation)
  PALO_00550 [mprA] => PALO_10770 [pepD]
  PALO_04400 [mtrB] -> PALO_04395 [mtrA] (phosphorylation)
  PALO_04395 [mtrA] => PALO_10530 [dnaA]

Genes:
  PALO_08760: putative sensor kinase [K07768; EC 2.7.13.3]
  PALO_08765: sensory transduction protein RegX [K07776]
  PALO_08855: phosphate ABC transporter substrate-binding protein [K02040]
  PALO_10025: Osmosensitive K+ channel histidine kinase KdpD [K07646; EC 2.7.13.3]
  PALO_10020: DNA-binding response regulator KdpE [K07667]
  PALO_10040: potassium-transporting ATPase subunit A [K01546]
  PALO_10035: K+-transporting ATPase subunit B [K01547; EC 7.2.2.6]
  PALO_10030: K+-transporting ATPase subunit C [K01548]
  PALO_03185: cytochrome oxidase assembly protein [K02259; EC 1.17.99.9]
  PALO_07570: putative cytochrome oxidase assembly protein [K02259; EC 1.17.99.9]
  PALO_00545: signal transduction histidine-protein kinase/phosphatase MprB [K07653; EC 2.7.13.3]
  PALO_00550: response regulator MprA [K07669]
  PALO_10770: trypsin-like serine protease [K08372; EC 3.4.21.-]
  PALO_04400: ATPase/histidine kinase/DNA gyrase B/HSP90 domain protein [K07654; EC 2.7.13.3]
  PALO_04395: transcriptional regulatory protein, C-terminal domain protein [K07670]
  PALO_10530: chromosomal replication initiator protein DnaA [K02313]
  PALO_01515: iron ABC transporter [K11601]
  PALO_01510: Mn/Zn ABC type transporter ATPase [K11603; EC 7.2.2.5]
  PALO_01505: metal ion ABC transporter membrane protein [K11602]
  PALO_01395: HpcH/HpaI aldolase/citrate lyase family protein [K01644; EC 4.1.3.34]
  PALO_09000: malate dehydrogenase [K00027; EC 1.1.1.38]
  PALO_06615: malate dehydrogenase [K00027; EC 1.1.1.38]
  PALO_08540: Histidine kinase [K07778; EC 2.7.13.3]
  PALO_08535: Response regulator receiver domain-containing protein [K07693]
  PALO_09405: putative secretory protein [K02283; EC 7.4.2.8]
  PALO_10395: secretion system protein [K02283; EC 7.4.2.8]
  PALO_09400: hypothetical protein [K12510]
  PALO_10385: type II secretion system F domain protein [K12511]
  PALO_09270: Nitrogen regulatory protein P-II [K04751]
  PALO_07425: glutamine synthetase [K01915; EC 6.3.1.2]
  PALO_07465: glutamate--ammonia ligase [K01915; EC 6.3.1.2]
  PALO_09445: putative transcriptional regulator [K10914]
  PALO_09770: cytochrome D ubiquinol oxidase subunit I [K00425; EC 7.1.1.7]
  PALO_09775: cytochrome d ubiquinol oxidase subunit 2 [K00426; EC 7.1.1.7]
  PALO_00560: low molecular weight phosphotyrosine protein phosphatase [K25307; EC 3.1.3.48]
  PALO_09890: UDP-N-acetylglucosamine 2-epimerase [K01791; EC 5.1.3.14]
